Organism: Aspergillus ruber CBS 135680. Proteins placed by automatic annotation (unreviewed entries).

Sub-pathway: (S)-dihydroorotate from bicarbonate
Step 2 of 3: aspartate carbamoyltransferase (EC 2.1.3.2); carbamoyl-phosphate synthase (glutamine-hydrolyzing) (EC 6.3.5.5); carbamoyl-phosphate synthase (ammonia) (EC 6.3.4.16); glutaminase (EC 3.5.1.2). Genes: EURHEDRAFT_381500 (A0A017S4B6)
  carbamoyl phosphate + L-aspartate = N-carbamoyl-L-aspartate + phosphate + H(+) [RHEA:20013]
  hydrogencarbonate + L-glutamine + 2 ATP + H2O = carbamoyl phosphate + L-glutamate + 2 ADP + phosphate + 2 H(+) [RHEA:18633]
  hydrogencarbonate + NH4(+) + 2 ATP = carbamoyl phosphate + 2 ADP + phosphate + 2 H(+) [RHEA:18029]
  L-glutamine + H2O = L-glutamate + NH4(+) [RHEA:15889]

Sub-pathway: orotate from (S)-dihydroorotate (quinone route)
Step 1 of 1: dihydroorotate dehydrogenase (quinone) (EC 1.3.5.2). Genes: EURHEDRAFT_409778 (A0A017SKX3)
  (S)-dihydroorotate + a quinone = orotate + a quinol [RHEA:30187]

Sub-pathway: UMP from orotate
Step 1 of 2: orotate phosphoribosyltransferase (EC 2.4.2.10). Genes: EURHEDRAFT_409813 (A0A017SKV9)
  orotidine 5'-phosphate + diphosphate = orotate + 5-phospho-alpha-D-ribose 1-diphosphate [RHEA:10380]
Step 2 of 2: orotidine-5'-phosphate decarboxylase (EC 4.1.1.23). Genes: EURHEDRAFT_451651 (A0A017SK94)
  orotidine 5'-phosphate + H(+) = UMP + CO2 [RHEA:11596]

Not placed at a step:
Other members. Genes: EURHEDRAFT_447405 (A0A017SPH8)

Pathway: UMP biosynthesis via de novo pathway (pyrimidine metabolism) in Aspergillus ruber CBS 135680.
